Polypeptide chain elongation in Companilactobacillus suantsaicola

Class: Protein biosynthesis. Proteins placed by automatic annotation (unreviewed entries).

Other members. Genes: efp (EGT49_10650, A0A4Z0JI95)
